Pathway: Carotenoid biosynthesis - Mycolicibacterium madagascariense
KEGG pathway mmag00906
Organism: Mycolicibacterium madagascariense (Prokaryotes > Bacteria > Actinomycetota > Mycolicibacterium)
Derived from the reference map by orthology, which does not show that the pathway is active here.
Class: Metabolism > Metabolism of terpenoids and polyketides

## Lycopene biosynthesis, geranylgeranyl-PP => lycopene (module M00097, complete in this genome)
1. Geranylgeranyl diphosphate => Prephytoene diphosphate. 2 Geranylgeranyl diphosphate <=> Diphosphate + Prephytoene diphosphate (R02065, EC 2.5.1.32). Catalysed by 15-cis-phytoene synthase: MMAD_33600.
2. Prephytoene diphosphate => 15-cis-Phytoene. Prephytoene diphosphate <=> Diphosphate + 15-cis-Phytoene (R04218, EC 2.5.1.32). Catalysed by 15-cis-phytoene synthase: MMAD_33600.
3. 15-cis-Phytoene => 15,9'-dicis-Phytofluene. Reaction R09653. No gene is listed for this step.
4. 15,9'-dicis-Phytofluene => 9,15,9'-tricis-zeta-Carotene. Reaction R09654. No gene is listed for this step.
5. 9,15,9'-tricis-zeta-Carotene => 9,9'-dicis-zeta-Carotene. Reaction R09655. No gene is listed for this step.
6. 9,9'-dicis-zeta-Carotene => 7,9,9'-tricis-Neurosporene. Reaction R09656. No gene is listed for this step.
7. 7,9,9'-tricis-Neurosporene => 7,9,7',9'-tetracis-Lycopene. Reaction R09658. No gene is listed for this step.
8. 7,9,7',9'-tetracis-Lycopene => Lycopene. Reaction R07512. No gene is listed for this step.
9. From the product of step 2: 15-cis-Phytoene => all-trans-Phytofluene. 15-cis-Phytoene + Acceptor <=> all-trans-Phytofluene + Reduced acceptor (R09692, EC 1.3.99.28, 1.3.99.29, 1.3.99.31). Catalysed by phytoene desaturase: MMAD_33610.
10. all-trans-Phytofluene => all-trans-zeta-Carotene. all-trans-Phytofluene + Acceptor <=> all-trans-zeta-Carotene + Reduced acceptor (R04787, EC 1.3.99.28, 1.3.99.29, 1.3.99.31). Catalysed by phytoene desaturase: MMAD_33610.
11. all-trans-zeta-Carotene => all-trans-Neurosporene. all-trans-zeta-Carotene + Reduced acceptor + Oxygen <=> all-trans-Neurosporene + 2 H2O + Acceptor (R04798, EC 1.3.99.26, 1.3.99.28, 1.3.99.31). Catalysed by phytoene desaturase: MMAD_33610.
12. all-trans-Neurosporene => Lycopene. all-trans-Neurosporene + Reduced acceptor + Oxygen <=> Lycopene + Acceptor + 2 H2O (R04800, EC 1.3.99.26, 1.3.99.31). Catalysed by phytoene desaturase: MMAD_33610.

## Further reactions
  Prephytoene diphosphate => 15-cis-Phytoene. Prephytoene diphosphate <=> all-trans-Phytoene + Diphosphate (R07270, EC 2.5.1.32). Catalysed by 15-cis-phytoene synthase: MMAD_33600.
  gamma-Carotene => Chlorobactene. gamma-Carotene + 2 Acceptor <=> Chlorobactene + 2 Reduced acceptor (R07541, EC 1.3.99.39). Catalysed by carotenoid phi-ring synthase / carotenoid chi-ring synthase: MMAD_33560.
  beta-Carotene => beta-Isorenieratene. beta-Carotene + 2 Acceptor <=> beta-Isorenieratene + 2 Reduced acceptor (R07857, EC 1.3.99.39). Catalysed by carotenoid phi-ring synthase / carotenoid chi-ring synthase: MMAD_33560.
  beta-Isorenieratene => Isorenieratene. beta-Isorenieratene + 2 Acceptor <=> Isorenieratene + 2 Reduced acceptor (R07858, EC 1.3.99.39). Catalysed by carotenoid phi-ring synthase / carotenoid chi-ring synthase: MMAD_33560.

## Modules complete in this genome
  Lycopene biosynthesis, geranylgeranyl-PP => lycopene (M00097)
